Organism: Brevibacillus fortis. Proteins placed by automatic annotation (unreviewed entries).

Sub-pathway: (S)-malate from isocitrate
Step 2 of 2: malate synthase (EC 2.3.3.9). Genes: C7R93_01790 (A0A2P7VNJ4)
  glyoxylate + acetyl-CoA + H2O = (S)-malate + CoA + H(+) [RHEA:18181]

Pathway: glyoxylate cycle (carbohydrate metabolism) in Brevibacillus fortis.
